Organism: Spirodela polyrhiza
Source: MapMan bin assignment (PLAZA 5.0)

Genes assigned to this bin (2):
- Spipo29G0029800
- Spipo20G0037700

MapMan bin: Protein modification > glycosylation > N-linked glycosylation > dolichol-phosphate biosynthesis > dehydro-dolichyl diphosphate synthase (DPS)
Identifier: 18.1.1.1.2
Parent bin: Protein modification > glycosylation > N-linked glycosylation > dolichol-phosphate biosynthesis
